# Chloroalkane and chloroalkene degradation - Blastochloris viridis
KEGG pathway bvr00625
Organism: Blastochloris viridis (Prokaryotes > Bacteria > Alphaproteobacteria > Blastochloris)
Projected from a reference pathway through KEGG orthologs, so not all of it need apply to this organism.
Class: Metabolism > Xenobiotics biodegradation and metabolism

## Reactions
- Chloroacetic acid => Glycolate. Chloroacetic acid + H2O <=> Glycolate + Hydrochloric acid (R05287, EC 3.8.1.2). Catalysed by 2-haloacid dehalogenase: BVIR_2395.
- trans-3-Chloro-2-propene-1-ol => trans-3-Chloroallyl aldehyde. trans-3-Chloro-2-propene-1-ol + NAD+ <=> trans-3-Chloroallyl aldehyde + NADH + H+ (R05233, EC 1.1.1.1). Catalysed by alcohol dehydrogenase, propanol-preferring: BVIR_2327; alcohol dehydrogenase: BVIR_1130.
- cis-3-Chloro-2-propene-1-ol => cis-3-Chloroallyl aldehyde. cis-3-Chloro-2-propene-1-ol + NAD+ <=> cis-3-Chloroallyl aldehyde + NADH + H+ (R05234, EC 1.1.1.1). Catalysed by alcohol dehydrogenase, propanol-preferring: BVIR_2327; alcohol dehydrogenase: BVIR_1130.
- Acetylene => Ethylene. Acetylene + Reduced ferredoxin + 2 H+ + ATP + H2O <=> Ethylene + Oxidized ferredoxin + ADP + Orthophosphate (R05496, EC 1.18.6.1). Catalysed by nitrogenase delta subunit: BVIR_2895; nitrogenase molybdenum-iron protein alpha chain: BVIR_1575, BVIR_1580, BVIR_2017, BVIR_2268, BVIR_2894; nitrogenase iron protein NifH: BVIR_1576, BVIR_2267, BVIR_2893; nitrogenase molybdenum-iron protein beta chain: BVIR_1574, BVIR_2016, BVIR_2269, BVIR_2896.
